Organism: Acetomicrobium mobile DSM 13181. Proteins placed by automatic annotation (unreviewed entries).

Sub-pathway: L-seryl-tRNA(Sec) from L-serine and tRNA(Sec)
Step 1 of 1: serine--tRNA ligase (EC 6.1.1.11). Genes: serS (Anamo_0804, I4BVY8)
  tRNA(Sec) + L-serine + ATP = L-seryl-tRNA(Sec) + AMP + diphosphate + H(+) [RHEA:42580]
  tRNA(Ser) + L-serine + ATP = L-seryl-tRNA(Ser) + AMP + diphosphate + H(+) [RHEA:12292]

Sub-pathway: selenocysteinyl-tRNA(Sec) from L-seryl-tRNA(Sec) (bacterial route)
Step 1 of 1: L-seryl-tRNA(Sec) selenium transferase (EC 2.9.1.1). Genes: selA (Anamo_1007, I4BWH5)
  L-seryl-tRNA(Sec) + selenophosphate + H(+) = L-selenocysteinyl-tRNA(Sec) + phosphate [RHEA:22728]

Pathway: selenocysteinyl-tRNA(Sec) biosynthesis (aminoacyl-trna biosynthesis) in Acetomicrobium mobile DSM 13181.
